A KEGG organism pathway
Organism: Brassica oleracea (wild cabbage) (Eukaryotes > Plants > Eudicots > Mustard family)
Genes are placed on KEGG's reference pathway by orthology. The organism may not use every step.

Reaction sequence 1
(1) L-Tyrosine <=> 3-(4-Hydroxyphenyl)pyruvate. L-Tyrosine + 2-Oxoglutarate <=> 3-(4-Hydroxyphenyl)pyruvate + L-Glutamate (R00734, EC 2.6.1.1, 2.6.1.5, 2.6.1.9). Catalysed by aspartate aminotransferase, chloroplastic: 106302007, 106310007; tyrosine aminotransferase: 106292912, 106296601, 106306456, 106307600, 106310556, 106327911, 106332189; histidinol-phosphate aminotransferase: 106296700, 106322688; aspartate aminotransferase, cytoplasmic: 106313035, 106316667, 106320409, 106322507, 106327623, 106335545, 106338421, 106339799; aspartate aminotransferase, mitochondrial: 106336660, 106341740; bifunctional aspartate aminotransferase and glutamate/aspartate-prephenate aminotransferase: 106311364, 106337354.
(2) 3-(4-Hydroxyphenyl)pyruvate => Homogentisate. 3-(4-Hydroxyphenyl)pyruvate + Oxygen <=> Homogentisate + CO2 (R02521, EC 1.13.11.27). Catalysed by 4-hydroxyphenylpyruvate dioxygenase: 106294706, 106310776.
(3) Homogentisate => 4-Maleylacetoacetate. Homogentisate + Oxygen <=> 4-Maleylacetoacetate (R02519, EC 1.13.11.5). Catalysed by homogentisate 1,2-dioxygenase: 106327275.
(4) 4-Maleylacetoacetate <=> 4-Fumarylacetoacetate (R03181, EC 5.2.1.2). Catalysed by maleylacetoacetate isomerase: 106307008, 106313625, 106324302.
(5) 4-Fumarylacetoacetate => Acetoacetate + Fumarate. Acetoacetate + Fumarate <=> 4-Fumarylacetoacetate + H2O (R01364, EC 3.7.1.2). Catalysed by fumarylacetoacetase: 106343461.

Further reactions
- 3,4-Dihydroxy-L-phenylalanine => Dopamine. 3,4-Dihydroxy-L-phenylalanine <=> Dopamine + CO2 (R02080, EC 4.1.1.25, 4.1.1.28). Catalysed by tyrosine decarboxylase: 106301496; aromatic-L-amino-acid/L-tryptophan decarboxylase: 106306862, 106306863, 106310637, 106315996.
- L-Tyrosine => Tyramine. L-Tyrosine <=> Tyramine + CO2 (R00736, EC 4.1.1.25, 4.1.1.28). Catalysed by tyrosine decarboxylase: 106301496; aromatic-L-amino-acid/L-tryptophan decarboxylase: 106306862, 106306863, 106310637, 106315996.
- Tyramine => 4-Hydroxyphenylacetaldehyde. Tyramine + H2O + Oxygen <=> 4-Hydroxyphenylacetaldehyde + Ammonia + Hydrogen peroxide (R02382, EC 1.4.3.21). Catalysed by primary-amine oxidase: 106294176, 106302675, 106326433, 106327224, 106335374, 106336083, 106336768.
- 3-Fumarylpyruvate => Pyruvate + Fumarate. 3-Fumarylpyruvate + H2O <=> Fumarate + Pyruvate (R01085, EC 3.7.1.5). Catalysed by acylpyruvate hydrolase: 106307494, 106316274.
- 3-(4-Hydroxyphenyl)pyruvate <=> 2-Hydroxy-3-(4-hydroxyphenyl)propenoate (R03342, EC 5.3.2.1). Catalysed by phenylpyruvate tautomerase: 106303958, 106311128, 106315787, 106334590.
- Dopamine => 3,4-Dihydroxyphenylacetaldehyde. Dopamine + H2O + Oxygen <=> 3,4-Dihydroxyphenylacetaldehyde + Ammonia + Hydrogen peroxide (R04300, EC 1.4.3.21). Catalysed by primary-amine oxidase: 106294176, 106302675, 106326433, 106327224, 106335374, 106336083, 106336768.
- 3,4-Dihydroxyphenylethyleneglycol <=> 3,4-Dihydroxymandelaldehyde. 3,4-Dihydroxyphenylethyleneglycol + NAD+ <=> 3,4-Dihydroxymandelaldehyde + NADH + H+ (R04880, EC 1.1.1.1). Catalysed by alcohol dehydrogenase: 106293136, 106307986, 106324913; S-(hydroxymethyl)glutathione dehydrogenase / alcohol dehydrogenase: 106301480, 106304047, 106307053, 106309583, 106315396, 106343468, 106343955; alcohol dehydrogenase class-P: 106293136, 106298631, 106300708, 106307986, 106324913.

Compounds on the reference map, across all species
Pyruvate; Succinate; L-Tyrosine; Fumarate; Phenol; Acetoacetate; Succinate semialdehyde; 3,4-Dihydroxy-L-phenylalanine; Tyramine; Hydroquinone; Homogentisate; L-Noradrenaline; 2,5-Dihydroxybenzoate; 4-Hydroxyphenylacetate; L-Adrenaline; 4-Coumarate; Dopaquinone; 4-Maleylacetoacetate; 3,5-Diiodo-L-tyrosine; 4-Fumarylacetoacetate; 3,4-Dihydroxyphenylacetate; 3-(4-Hydroxyphenyl)pyruvate; Maleic acid; L-Dopachrome; Thyroxine; Rosmarinate; Maleylpyruvate; N-Methyltyramine; Triiodothyronine; 3-Fumarylpyruvate; 3-Iodo-L-tyrosine; 2-Oxohept-3-enedioate; 4-Chlorophenylacetate; Dopamine; 4-Hydroxyphenylacetaldehyde; (R)-3-(4-Hydroxyphenyl)lactate; 3,4-Dihydroxyphenylacetaldehyde; 3-(3,4-Dihydroxyphenyl)pyruvate; 5-Carboxy-2-oxohept-3-enedioate; 5,6-Dihydroxyindole-2-carboxylate; 5-Carboxymethyl-2-hydroxymuconate; 3-Amino-3-(4-hydroxyphenyl)propanoate; 2-Hydroxy-5-carboxymethylmuconate semialdehyde; 4-(L-Alanin-3-yl)-2-hydroxy-cis,cis-muconate 6-semialdehyde; 5-(L-Alanin-3-yl)-2-hydroxy-cis,cis-muconate 6-semialdehyde; 4-Hydroxyphenylacetyl-CoA; 2-Hydroxy-3-(4-hydroxyphenyl)propenoate; 3,4-Dihydroxyphenylethyleneglycol; 3,4-Dihydroxymandelaldehyde; 5,6-Dihydroxyindole; Indole-5,6-quinone; 3,4-Dihydroxymandelate; 3-Methoxy-4-hydroxyphenylacetaldehyde; Homovanillate; 3-Methoxy-4-hydroxyphenylglycolaldehyde; 3-Methoxy-4-hydroxymandelate; Gentisate aldehyde; 3-Methoxytyramine; L-Metanephrine; L-Normetanephrine; 3-Hydroxyphenylacetate; 3-Methoxy-4-hydroxyphenylethyleneglycol; 4-Hydroxyphenylacetylglutamic acid; p-Hydroxyphenylacetylglycine; 2-Hydroxyhepta-2,4-dienedioate; 2-Carboxy-2,3-dihydro-5,6-dihydroxyindole; 4-Hydroxyphenylethanol; Salidroside; Stizolobate; Stizolobinate; Hordenine; 2,4-Dihydroxyhept-2-enedioate; 3,4-Dihydroxyphenylpropanoate; Cysteinyldopa; Phaeomelanin; Eumelanin; 5,6-Indolequinone-2-carboxylic acid; (R)-3-(3,4-Dihydroxyphenyl)lactate; Atromentin

The pathway described above: Tyrosine metabolism - Brassica oleracea (wild cabbage)
KEGG pathway boe00350
Class: Metabolism > Amino acid metabolism

Modules complete in this genome
- Tyrosine degradation, tyrosine => homogentisate (M00044)

Related pathways
- Citrate cycle (TCA cycle); Phenylalanine metabolism; Phenylalanine, tyrosine and tryptophan biosynthesis; Pyruvate metabolism; Butanoate metabolism; Phenylpropanoid biosynthesis; Isoquinoline alkaloid biosynthesis
